Glycine, serine, alanine, and threonine metabolism in Stoquefichus massiliensis AP9
Subsystem of AGORA2 Stoquefichus massiliensis AP9, a genome-scale metabolic model of Stoquefichus massiliensis AP9, version 2.01. It holds 16 reactions and 21 genes.

1. aspartate kinase, irreversible
   L-aspartate + ATP → 4-Phospho-L-aspartate + ADP  (cytosol)
   Genes: (g.208018.CDS.546 or g.208018.CDS.1944 or g.208018.CDS.1275) or g.208018.CDS.2217

2. aspartate-semialdehyde dehydrogenase, EC 1.2.1.11
   L-Aspartate 4-semialdehyde + NADP+ + phosphate ⇌ 4-Phospho-L-aspartate + H+ + NADPH  (cytosol)
   Genes: g.208018.CDS.859 or g.208018.CDS.859
   MetaNetX MNXR832

3. Choline sulfate sulfohydrolase, EC 3.1.6.6
   Choline sulfate + H2O → Choline + H+ + sulfate  (cytosol)
   Genes: g.208018.CDS.1199
   MetaNetX MNXR1156

4. choline dehydrogenase, EC 1.1.1.-, 1.1.1.1
   Choline + NAD+ → betaine aldehyde + H+ + NADH  (cytosol)
   Genes: g.208018.CDS.965
   Rhea 33054; KEGG R08557; MetaNetX MNXR96697

5. glycine cleavage complex, EC 2.1.2.10
   S-Aminomethyldihydrolipoylprotein + 5,6,7,8-Tetrahydrofolate → Dihydrolipolprotein + 5,10-Methylenetetrahydrofolate + Ammonium  (cytosol)
   Genes: g.208018.CDS.3471
   MetaNetX MNXR82977

6. Glycine Hydroxymethyltransferase, Reversible, EC 2.1.2.1
   L-serine + 5,6,7,8-Tetrahydrofolate ⇌ Glycine + H2O + 5,10-Methylenetetrahydrofolate  (cytosol)
   Genes: g.208018.CDS.1420
   Rhea 15484; KEGG R00945; MetaNetX MNXR100142

7. homoserine dehydrogenase (NADH), EC 1.1.1.3
   L-homoserine + NAD+ ⇌ L-Aspartate 4-semialdehyde + H+ + NADH  (cytosol)
   Genes: g.208018.CDS.887 or g.208018.CDS.887
   MetaNetX MNXR3044

8. homoserine dehydrogenase (NADPH), EC 1.1.1.3
   L-homoserine + NADP+ ⇌ L-Aspartate 4-semialdehyde + H+ + NADPH  (cytosol)
   Genes: g.208018.CDS.887 or g.208018.CDS.887
   MetaNetX MNXR3045

9. homoserine kinase, EC 2.7.1.39
   ATP + L-homoserine → ADP + H+ + O-phosphonato-L-homoserine(2-)  (cytosol)
   Genes: g.208018.CDS.3412
   Rhea 13988; KEGG R01771; MetaNetX MNXR100737

10. Threonine Synthase, EC 4.2.3.1
   H2O + O-phosphonato-L-homoserine(2-) → phosphate + L-threonine  (cytosol)
   Genes: g.208018.CDS.3120
   KEGG R01466; MetaNetX MNXR104846

11. Threonine aldolase
   L-threonine → Acetaldehyde + Glycine  (cytosol)
   Genes: g.208018.CDS.1047

12. L-Threonine Deaminase, EC 4.3.1.19
   L-threonine → 2-Oxobutanoate + Ammonium  (cytosol)
   Genes: g.208018.CDS.1663
   KEGG R00996; MetaNetX MNXR104714

13. 3-Phospho-D-glycerateNAD+ 2-oxidoreductase, EC 1.1.1.95
   3-Phospho-D-glycerate + NAD+ ⇌ 3-phosphonatooxypyruvate(3-) + H+ + NADH  (cytosol)
   Genes: g.208018.CDS.144 or g.208018.CDS.1373 or g.208018.CDS.2687 or g.208018.CDS.1119
   MetaNetX MNXR4184

14. Phosphoserine Transaminase, EC 2.6.1.52
   3-phosphonatooxypyruvate(3-) + L-glutamate → 2-Oxoglutarate + O-Phospho-L-serine  (cytosol)
   Genes: g.208018.CDS.1759
   Rhea 14332; KEGG R04173; MetaNetX MNXR103225

15. Phosphoserine Phosphatase (L-Serine), EC 3.1.3.3
   H2O + O-Phospho-L-serine → phosphate + L-serine  (cytosol)
   Genes: g.208018.CDS.1656
   Rhea 21211; KEGG R00582; MetaNetX MNXR103260

16. sarcosine oxidase, EC 1.5.3.1
   H2O + O2 + Sarcosine → formaldehyde + Glycine + Hydrogen peroxide  (cytosol)
   Genes: g.208018.CDS.3363 and unknown gene
   MetaNetX MNXR4772